# Vesicle trafficking > post-Golgi trafficking > clathrin coated vesicle (CCV) machinery > CCV plasma membrane detachment > dynamin (DRP2)

Organism: Brachypodium distachyon
Source: MapMan bin assignment (PLAZA 5.0)

Genes assigned to this bin (3):
- Bradi3g36167
- LOC100830643 (dynamin-2A)
- LOC100846078 (dynamin-2A)

Identifier: 22.3.1.9.1
Parent bin: Vesicle trafficking > post-Golgi trafficking > clathrin coated vesicle (CCV) machinery > CCV plasma membrane detachment
